L-lysine biosynthesis via DAP pathway in Tannerella forsythia 92A2

Class: Amino-acid biosynthesis. Proteins placed by automatic annotation (unreviewed entries).

Sub-pathway: (S)-tetrahydrodipicolinate from L-aspartate
Step 1 of 4: aspartate kinase (EC 2.7.2.4). Genes: BFO_0717 (G8UMZ5)
  L-aspartate + ATP = 4-phospho-L-aspartate + ADP [RHEA:23776]
Step 1 of 4: aspartate kinase (EC 2.7.2.4); homoserine dehydrogenase (EC 1.1.1.3). Genes: BFO_3153 (G8UR24)
  L-aspartate + ATP = 4-phospho-L-aspartate + ADP [RHEA:23776]
  L-homoserine + NADP(+) = L-aspartate 4-semialdehyde + NADPH + H(+) [RHEA:15761]
  L-homoserine + NAD(+) = L-aspartate 4-semialdehyde + NADH + H(+) [RHEA:15757]
Step 2 of 4: aspartate-semialdehyde dehydrogenase (EC 1.2.1.11). Genes: asd (BFO_1138, G8UIF2)
  L-aspartate 4-semialdehyde + phosphate + NADP(+) = 4-phospho-L-aspartate + NADPH + H(+) [RHEA:24284]
Step 3 of 4: 4-hydroxy-tetrahydrodipicolinate synthase (EC 4.3.3.7). Genes: dapA (BFO_0213, G8UIY5)
  L-aspartate 4-semialdehyde + pyruvate = (2S,4S)-4-hydroxy-2,3,4,5-tetrahydrodipicolinate + H2O + H(+) [RHEA:34171]

Sub-pathway: DL-2,6-diaminopimelate from (S)-tetrahydrodipicolinate
Step 1 of 1: diaminopimelate dehydrogenase (EC 1.4.1.16). Genes: BFO_1811 (G8UNP0)
  meso-2,6-diaminopimelate + NADP(+) + H2O = (S)-2-amino-6-oxoheptanedioate + NH4(+) + NADPH + H(+) [RHEA:13561]

Sub-pathway: L-lysine from DL-2,6-diaminopimelate
Step 1 of 1: diaminopimelate decarboxylase (EC 4.1.1.20). Genes: lysA (BFO_0718, G8UMZ6)
  meso-2,6-diaminopimelate + H(+) = L-lysine + CO2 [RHEA:15101]
